Protein processing in endoplasmic reticulum - Claveliimonas bilis
KEGG pathway cbil04141
Organism: Claveliimonas bilis (Prokaryotes > Bacteria > Clostridia > Claveliimonas)
Projected from a reference pathway through KEGG orthologs, so not all of it need apply to this organism.
Class: Genetic Information Processing > Folding, sorting and degradation

The endoplasmic reticulum (ER) is a subcellular organelle where proteins are folded with the help of lumenal chaperones. Newly synthesized peptides enter the ER via the sec61 pore and are glycosylated. Correctly folded proteins are packaged into transport vesicles that shuttle them to the Golgi complex. Misfolded proteins are retained within the ER lumen in complex with molecular chaperones. Proteins that are terminally misfolded bind to BiP and are directed toward degradation through the proteasome in a process called ER-associated degradation (ERAD). Accumulation of misfolded proteins in the ER causes ER stress and activates a signaling pathway called the unfolded protein response (UPR). In certain severe situations, however, the protective mechanisms activated by the UPR are not sufficient to restore normal ER function and cells die by apoptosis.

Genes
- htpG (EUBC25_20010): molecular chaperone HtpG [K04079]
- EUBC25_09170: molecular chaperone Hsp20 [K13993]
